Organism: Acer truncatum
Source: MapMan bin assignment (PLAZA 5.0)

Genes assigned to this bin (12):
Atru.chr10.1533, Atru.chr1.2979, Atru.chr7.2426, Atru.chr1.1052, Atru.chr2.3633, Atru.chr13.1864, Atru.chr10.1785, Atru.chr7.1232, Atru.chr3.2068, Atru.chr10.1544, Atru.chr5.522, Atru.chr6.2979

MapMan bin: Protein modification > phosphorylation > TKL protein kinase superfamily > G-Lectin protein kinase families > protein kinase (SD-2)
Identifier: 18.4.1.24.2
Parent bin: Protein modification > phosphorylation > TKL protein kinase superfamily > G-Lectin protein kinase families
